Pathway: Carbon fixation pathways in prokaryotes - Halosquirtibacter laminarini
KEGG pathway hlam00720
Organism: Halosquirtibacter laminarini (Prokaryotes > Bacteria > Bacteroidota > Halosquirtibacter)
Projected from a reference pathway through KEGG orthologs, so not all of it need apply to this organism.
Only part of this genome's gene assignments is listed here.
Class: Metabolism > Energy metabolism

[Reactions]
- (S)-Methylmalonyl-CoA => (R)-Methylmalonyl-CoA. (R)-Methylmalonyl-CoA <=> (S)-Methylmalonyl-CoA (R02765, EC 5.1.99.1). Catalysed by methylmalonyl-CoA/ethylmalonyl-CoA epimerase: mce (K4L44_03630).
- (R)-Methylmalonyl-CoA <=> Succinyl-CoA (R00833, EC 5.4.99.2). Catalysed by methylmalonyl-CoA mutase: scpA (K4L44_00190).
- Acetyl-CoA => Pyruvate. 2 Reduced ferredoxin + Acetyl-CoA + CO2 + 2 H+ <=> 2 Oxidized ferredoxin + Pyruvate + CoA (R01196, EC 1.2.7.1). Catalysed by pyruvate-ferredoxin/flavodoxin oxidoreductase: nifJ (K4L44_02030).
- Acetyl-CoA => Pyruvate. Pyruvate + CoA + Oxidized flavodoxin <=> Acetyl-CoA + CO2 + Reduced flavodoxin (R10866, EC 1.2.8.1). Catalysed by pyruvate-ferredoxin/flavodoxin oxidoreductase: nifJ.
- Pyruvate => Phosphoenolpyruvate. ATP + Pyruvate + Orthophosphate <=> AMP + Phosphoenolpyruvate + Diphosphate (R00206, EC 2.7.9.1). Catalysed by pyruvate, orthophosphate dikinase: ppdK (K4L44_13965).
- Oxaloacetate => (S)-Malate. (S)-Malate + NAD+ <=> Oxaloacetate + NADH + H+ (R00342, EC 1.1.1.37). Catalysed by malate dehydrogenase: mdh (K4L44_17595).
- Succinate => Succinyl-CoA. ATP + Succinate + CoA <=> ADP + Orthophosphate + Succinyl-CoA (R00405, EC 6.2.1.5). Catalysed by succinyl-CoA synthetase alpha subunit: sucD (K4L44_14975); succinyl-CoA synthetase beta subunit: sucC (K4L44_14970).
- 2-Oxoglutarate => Isocitrate. Isocitrate + NADP+ <=> 2-Oxoglutarate + CO2 + NADPH + H+ (R00267, EC 1.1.1.42). Catalysed by isocitrate dehydrogenase: K4L44_07835.
- 5,10-Methylenetetrahydrofolate => 5-Methyltetrahydrofolate. 5-Methyltetrahydrofolate + NAD+ <=> 5,10-Methylenetetrahydrofolate + NADH + H+ (R07168, EC 1.5.1.54). Catalysed by methylenetetrahydrofolate reductase (NADH): metF (K4L44_16885).
- Acetyl-CoA <=> Acetyl phosphate. Acetyl-CoA + Orthophosphate <=> CoA + Acetyl phosphate (R00230, EC 2.3.1.8). Catalysed by phosphate acetyltransferase: pta (K4L44_07475).

[Modules complete in this genome]
- Phosphate acetyltransferase-acetate kinase pathway, acetyl-CoA => acetate (M00579)
